Organism: Rattus norvegicus (translated from human by orthology)
Evidence: text mining, prediction, high-throughput screens or automatic expansion of pathway diagrams; not curated as such by hand

Text-mined or predicted regulation:
Myc (Myc proto-oncogene protein) induces transcription of [this gene product] [TFactS, DoRothEA confidence D; PMID 11983916]
Transcription factors without a cited paper, each regulates transcription of [this gene product]: A0A8I5ZMQ8 [ENCODE-proximal, JASPAR, PAZAR, DoRothEA confidence C]; A0A8I5ZPH2 [ReMap, DoRothEA confidence D]; A0A8I5ZY95 [RegNetwork, TRED, DoRothEA confidence D]; E2f4 [ARACNe-GTEx, PAZAR, DoRothEA confidence D]; Ets1, Gata3, Tfap2c [PAZAR, DoRothEA confidence D]

Target: C1qbp
Identifier: O35796
Protein name: Complement component 1 Q subcomponent-binding protein, mitochondrial